Organism: Kitasatospora setae KM-6054, genome GCF_000269985.1 (Actinomycetota); 11 of 14 orthologous groups of one pathway present.

- GlnS, Glutamyl-tRNA synthetase (COG0008; EC 6.1.1.17): KSE_RS25365 (WP_014138215.1, 504 aa)
  tRNA(Glu) + L-glutamate + ATP = L-glutamyl-tRNA(Glu) + AMP + diphosphate
- HemA, Glutamyl-tRNA reductase (COG0373; EC 1.2.1.70): KSE_RS16610 (WP_014136479.1, 468 aa)
  (S)-4-amino-5-oxopentanoate + tRNA(Glu) + NADP(+) = L-glutamyl-tRNA(Glu) + NADPH + H(+)
- HemL, Glutamate-1-semialdehyde aminotransferase (COG0001; EC 5.4.3.8): KSE_RS16455 (WP_014136447.1, 447 aa)
  (S)-4-amino-5-oxopentanoate = 5-aminolevulinate
- HemB, Delta-aminolevulinic acid dehydratase (porphobilinogen synthase) (COG0113; EC 4.2.1.24): KSE_RS16595 (WP_014136476.1, 326 aa)
  2 5-aminolevulinate = porphobilinogen + 2 H2O + H(+)
- HemC, Porphobilinogen deaminase (COG0181; EC 2.5.1.61): KSE_RS08820 (WP_014134938.1, 304 aa), KSE_RS11395 (WP_014135456.1, 323 aa), KSE_RS16605 (WP_033257785.1, 324 aa)
  4 porphobilinogen + H2O = hydroxymethylbilane + 4 NH4(+)
- HemD, Uroporphyrinogen-III synthase (COG1587; EC 4.2.1.75): KSE_RS14210 (WP_014136007.1, 386 aa), KSE_RS16600 (WP_014136477.1, 539 aa)
  hydroxymethylbilane = uroporphyrinogen III + H2O
- HemE, Uroporphyrinogen-III decarboxylase (COG0407; EC 4.1.1.37): KSE_RS27270 (WP_014138583.1, 359 aa)
  uroporphyrinogen III + 4 H(+) = coproporphyrinogen III + 4 CO2
- HemN, Coproporphyrinogen III oxidase, SAM-dependent (COG0635; EC 1.3.98.3): KSE_RS12620 (WP_014135702.1, 409 aa), KSE_RS24595 (WP_014138062.1, 447 aa)
  coproporphyrinogen III + 2 S-adenosyl-L-methionine = protoporphyrinogen IX + 2 5'-deoxyadenosine + 2 L-methionine + 2 CO2
- HemY, Protoporphyrinogen IX oxidase (COG1232; EC 1.3.3.4): KSE_RS07570 (WP_014134693.1, 496 aa), KSE_RS27280 (WP_014138585.1, 467 aa)
  protoporphyrinogen IX + 3 O2 = protoporphyrin IX + 3 H2O2
- HemH, Protoheme ferro-lyase (ferrochelatase) (COG0276; EC 4.99.1.1): KSE_RS26850 (WP_014138502.1, 380 aa)
- CysG2, Siroheme synthase (precorrin-2 oxidase/ferrochelatase domain) (COG1648; EC 1.3.1.76): KSE_RS07195 (WP_014134621.1, 410 aa)
  precorrin-2 + NAD(+) = sirohydrochlorin + NADH + 2 H(+)
Not found in this genome: HemF (COG0408), FldA (COG0716), HemJ (COG1981)

Pathway or system: Heme biosynthesis.
